beta-Lactam resistance - Lysinibacillus louembei
KEGG pathway llb01501
Organism: Lysinibacillus louembei (Prokaryotes > Bacteria > Bacilli > Lysinibacillus)
Derived from the reference map by orthology, which does not show that the pathway is active here.
Class: Human Diseases > Drug resistance: antimicrobial

[Interactions and regulation (reference wiring, genes placed by orthology)]
- beta-Lactam antibiotics inhibits R6U77_13410 [mrcA], R6U77_11880 [pbp1b], R6U77_00995 [acrB] and R6U77_02935 [abcA]/R6U77_07470 [abcA].
- beta-Lactam antibiotics indirectly activates R6U77_15615 [oppD].
- R6U77_15615 [oppD] indirectly activates nagZ.

[Genes]
- nagZ (R6U77_08935): beta-N-acetylhexosaminidase [K01207; EC 3.2.1.52]
- R6U77_00995: efflux RND transporter permease subunit [K18138]
- R6U77_02935: ABC transporter ATP-binding protein [K18104; EC 7.6.2.2]
- R6U77_07470: ABC transporter ATP-binding protein [K18104; EC 7.6.2.2]
- R6U77_13410: transglycosylase domain-containing protein [K05366; EC 2.4.99.28, 3.4.16.4]
- R6U77_11880: transglycosylase domain-containing protein [K03693]
- R6U77_15615: ABC transporter ATP-binding protein [K15583]
